Disease: autosomal recessive limb-girdle muscular dystrophy type 2S
Species: Mus musculus
Database: Rat Genome Database disease ontology annotations
Description: An autosomal recessive limb-girdle muscular dystrophy that has material basis in homozygous mutation in the TRAPPC11 gene on chromosome 4q35.
Identifier: DOID:0110287
Synonyms: AUTOSOMAL RECESSIVE LIMB-GIRDLE MUSCULAR DYSTROPHY TYPE R18; LGMD2S; LGMDR18; limb-girdle muscular dystrophy, autosomal recessive 18; limb-girdle muscular dystrophy, type 2S; TRAPPC11-RELATED CONDITION
Parent terms: is a autosomal recessive limb-girdle muscular dystrophy
Evidence codes: ISO sequence orthology

Genes annotated directly (1):
- Trappc11 (trafficking protein particle complex 11): ISO from OMIM; ISO from ClinVar PMID:23830518
